Organism: Aquipseudomonas alcaligenes NBRC 14159. Proteins placed by automatic annotation (unreviewed entries).

Sub-pathway: malonyl-CoA from acetyl-CoA
Step 1 of 1: biotin carboxylase (EC 6.3.4.14). Genes: pycA (PA6_032_00240, U2ZRE4), accC (PA6_021_00500, U3B0I4)
  N(6)-biotinyl-L-lysyl-[protein] + hydrogencarbonate + ATP = N(6)-carboxybiotinyl-L-lysyl-[protein] + ADP + phosphate + H(+) [RHEA:13501]
Step 1 of 1: acetyl-CoA carboxytransferase (EC 2.1.3.15). Genes: accD (PA6_027_01100, U3B1D2), accA (PA6_018_01270, U3B8F3)
  N(6)-carboxybiotinyl-L-lysyl-[protein] + acetyl-CoA = N(6)-biotinyl-L-lysyl-[protein] + malonyl-CoA [RHEA:54728]

Pathway: malonyl-CoA biosynthesis (lipid metabolism) in Aquipseudomonas alcaligenes NBRC 14159.
